# Glycolysis / Gluconeogenesis - Arvicola amphibius (Eurasian water vole)
KEGG pathway aamp00010
Organism: Arvicola amphibius (Eurasian water vole) (Eukaryotes > Animals > Mammals > Rodents)
Genes are placed on KEGG's reference pathway by orthology. The organism may not use every step.
Class: Metabolism > Carbohydrate metabolism

Glycolysis is the process of converting glucose into pyruvate and generating small amounts of ATP (energy) and NADH (reducing power). It is a central pathway that produces important precursor metabolites: six-carbon compounds of glucose-6P and fructose-6P and three-carbon compounds of glycerone-P, glyceraldehyde-3P, glycerate-3P, phosphoenolpyruvate, and pyruvate. Acetyl-CoA, another important precursor metabolite, is produced by oxidative decarboxylation of pyruvate. When the enzyme genes of this pathway are examined in completely sequenced genomes, the reaction steps of three-carbon compounds from glycerone-P to pyruvate form a conserved core module, which is found in almost all organisms and which sometimes contains operon structures in bacterial genomes. Gluconeogenesis is a synthesis pathway of glucose from noncarbohydrate precursors. It is essentially a reversal of glycolysis with minor variations of alternative paths.

Glycolysis (Embden-Meyerhof pathway), glucose => pyruvate (module M00001, complete in this genome):
1. alpha-D-Glucose => alpha-D-Glucose 6-phosphate. ATP + alpha-D-Glucose <=> ADP + alpha-D-Glucose 6-phosphate (R01786, EC 2.7.1.1, 2.7.1.2). Catalysed by hexokinase: Hk1 (119822689), Hkdc1 (119822980), Hk3 (119817811), Hk2 (119806784); glucokinase: Gck (119820164). Alternatively: alpha-D-Glucose + ADP <=> alpha-D-Glucose 6-phosphate + AMP (R09085, EC 2.7.1.147). Catalysed by ADP-dependent glucokinase: Adpgk (119809724).
2. alpha-D-Glucose 6-phosphate <=> D-Fructose 6-phosphate (R13199, EC 5.3.1.9). Catalysed by glucose-6-phosphate isomerase: Gpi (119820359).
3. D-Fructose 6-phosphate => D-Fructose 1,6-bisphosphate. ATP + D-Fructose 6-phosphate <=> ADP + D-Fructose 1,6-bisphosphate (R00756, EC 2.7.1.11). Catalysed by 6-phosphofructokinase 1: Pfkm (119822448), Pfkl (119822796), Pfkp (119816493).
4. D-Fructose 1,6-bisphosphate <=> Glycerone phosphate + D-Glyceraldehyde 3-phosphate (R01068, EC 4.1.2.13). Catalysed by fructose-bisphosphate aldolase, class I: 119805102, Aldoc (119812567), Aldoa (119813348), Aldob (119826851).
5. Glycerone phosphate <=> D-Glyceraldehyde 3-phosphate. D-Glyceraldehyde 3-phosphate <=> Glycerone phosphate (R01015, EC 5.3.1.1). Catalysed by triosephosphate isomerase (TIM): Tpi1 (119806899).
6. D-Glyceraldehyde 3-phosphate <=> 3-Phospho-D-glyceroyl phosphate. D-Glyceraldehyde 3-phosphate + Orthophosphate + NAD+ <=> 3-Phospho-D-glyceroyl phosphate + NADH + H+ (R01061, EC 1.2.1.12). Catalysed by glyceraldehyde 3-phosphate dehydrogenase (phosphorylating): 119814898, 119815417, 119807305, 119809429, 119809155, 119815493, 119809687, 119816981, 119823438, 119823565, 119804638, 119804679, 119805300, 119805853, 119812736, 119826241, 119826248, 119826257, Gapdh (119806583), 119800152, 119807293.
7. 3-Phospho-D-glyceroyl phosphate <=> 3-Phospho-D-glycerate. ATP + 3-Phospho-D-glycerate <=> ADP + 3-Phospho-D-glyceroyl phosphate (R01512, EC 2.7.2.3). Catalysed by phosphoglycerate kinase: 119827748, Pgk2 (119823982), Pgk1 (119804627).
8. 3-Phospho-D-glycerate <=> 2-Phospho-D-glycerate. 2-Phospho-D-glycerate <=> 3-Phospho-D-glycerate (R01518, EC 5.4.2.11). Catalysed by 2,3-bisphosphoglycerate-dependent phosphoglycerate mutase: 119827916, 119822577, 119816391, Pgam1 (119816427), Pgam2 (119823112); bisphosphoglycerate/phosphoglycerate mutase: Bpgm (119807579).
9. 2-Phospho-D-glycerate <=> Phosphoenolpyruvate. 2-Phospho-D-glycerate <=> Phosphoenolpyruvate + H2O (R00658, EC 4.2.1.11). Catalysed by enolase 1/2/3: Eno2 (119807778), Eno1 (119817034), Eno3 (119811199), 119800015, 119800016; enolase 4: Eno4 (119806415).
10. Phosphoenolpyruvate => Pyruvate. ATP + Pyruvate <=> ADP + Phosphoenolpyruvate (R00200, EC 2.7.1.40). Catalysed by pyruvate kinase: Pkm (119810483), 119827726, 119823978; pyruvate kinase isozymes R/L: Pklr (119801202).

Gluconeogenesis, oxaloacetate => fructose-6P (module M00003, complete in this genome):
1. Oxaloacetate => Phosphoenolpyruvate. GTP + Oxaloacetate <=> GDP + Phosphoenolpyruvate + CO2 (R00431, EC 4.1.1.32). Catalysed by phosphoenolpyruvate carboxykinase (GTP): Pck1 (119814634), Pck2 (119800022). Alternatively: ITP + Oxaloacetate <=> IDP + Phosphoenolpyruvate + CO2 (R00726, EC 4.1.1.32). Catalysed by phosphoenolpyruvate carboxykinase (GTP): Pck1, Pck2.
2. Phosphoenolpyruvate <=> 2-Phospho-D-glycerate. Reaction R00658 (Eno2, Eno1, Eno3, 119800015, 119800016, Eno4), as in step 9 of module M00001.
3. 2-Phospho-D-glycerate <=> 3-Phospho-D-glycerate. Reaction R01518 (119827916, 119822577, 119816391, Pgam1, Pgam2, Bpgm), as in step 8 of module M00001.
4. 3-Phospho-D-glycerate <=> 3-Phospho-D-glyceroyl phosphate. Reaction R01512 (119827748, Pgk2, Pgk1), as in step 7 of module M00001.
5. 3-Phospho-D-glyceroyl phosphate <=> D-Glyceraldehyde 3-phosphate. Reaction R01061 (119814898, 119815417, 119807305, 119809429, 119809155, 119815493, 119809687, 119816981, 119823438, 119823565, 119804638, 119804679, 119805300, 119805853, 119812736, 119826241, 119826248, 119826257, Gapdh, 119800152, 119807293), as in step 6 of module M00001.
6. D-Glyceraldehyde 3-phosphate <=> Glycerone phosphate. Reaction R01015 (Tpi1), as in step 5 of module M00001.
7. Glycerone phosphate + D-Glyceraldehyde 3-phosphate <=> D-Fructose 1,6-bisphosphate. Reaction R01068 (119805102, Aldoc, Aldoa, Aldob), as in step 4 of module M00001.
8. D-Fructose 1,6-bisphosphate => D-Fructose 6-phosphate. D-Fructose 1,6-bisphosphate + H2O <=> D-Fructose 6-phosphate + Orthophosphate (R00762, EC 3.1.3.11). Catalysed by fructose-1,6-bisphosphatase I: Fbp2 (119817030), Fbp1 (119817693).

Pyruvate oxidation, pyruvate => acetyl-CoA (module M00307, complete in this genome):
1. Pyruvate + Thiamin diphosphate => 2-(alpha-Hydroxyethyl)thiamine diphosphate. Pyruvate + Thiamin diphosphate <=> 2-(alpha-Hydroxyethyl)thiamine diphosphate + CO2 (R00014, EC 1.2.4.1). Catalysed by pyruvate dehydrogenase E1 component subunit alpha: Pdha2 (119801461), Pdha1 (119804661); pyruvate dehydrogenase E1 component subunit beta: Pdhb (119827042).
2. 2-(alpha-Hydroxyethyl)thiamine diphosphate + Enzyme N6-(lipoyl)lysine <=> [Dihydrolipoyllysine-residue acetyltransferase] S-acetyldihydrolipoyllysine + Thiamin diphosphate (R03270, EC 1.2.4.1). Catalysed by pyruvate dehydrogenase E1 component subunit alpha: Pdha2, Pdha1; pyruvate dehydrogenase E1 component subunit beta: Pdhb.
3. [Dihydrolipoyllysine-residue acetyltransferase] S-acetyldihydrolipoyllysine <=> Acetyl-CoA + Enzyme N6-(dihydrolipoyl)lysine. Acetyl-CoA + Enzyme N6-(dihydrolipoyl)lysine <=> CoA + [Dihydrolipoyllysine-residue acetyltransferase] S-acetyldihydrolipoyllysine (R02569, EC 2.3.1.12). Catalysed by pyruvate dehydrogenase E2 component (dihydrolipoyllysine-residue acetyltransferase): Dlat (119810083).
- Alternative to steps 1-3: Pyruvate => Acetyl-CoA. Pyruvate + CoA + NAD+ <=> Acetyl-CoA + CO2 + NADH + H+ (R00209, EC 1.2.1.104). Catalysed by pyruvate dehydrogenase E1 component subunit alpha: Pdha2, Pdha1; pyruvate dehydrogenase E1 component subunit beta: Pdhb; dihydrolipoyl dehydrogenase: Dld (119818967); pyruvate dehydrogenase E2 component (dihydrolipoyllysine-residue acetyltransferase): Dlat.
4. Enzyme N6-(dihydrolipoyl)lysine <=> Enzyme N6-(lipoyl)lysine. Enzyme N6-(dihydrolipoyl)lysine + NAD+ <=> Enzyme N6-(lipoyl)lysine + NADH + H+ (R07618, EC 1.8.1.4). Catalysed by dihydrolipoyl dehydrogenase: Dld.

Further reactions:
- alpha-D-Glucose <=> beta-D-Glucose (R01602, EC 5.1.3.3). Catalysed by aldose 1-epimerase: Galm (119806392).
- beta-D-Glucose => beta-D-Glucose 6-phosphate. ATP + beta-D-Glucose <=> ADP + beta-D-Glucose 6-phosphate (R01600, EC 2.7.1.1, 2.7.1.2). Catalysed by hexokinase: Hk1, Hkdc1, Hk3, Hk2; glucokinase: Gck.
- beta-D-Glucose <=> beta-D-Glucose 6-phosphate. beta-D-Glucose + ADP <=> beta-D-Glucose 6-phosphate + AMP (R09086, EC 2.7.1.147). Catalysed by ADP-dependent glucokinase: Adpgk.
- alpha-D-Glucose 6-phosphate => alpha-D-Glucose. alpha-D-Glucose 6-phosphate + H2O <=> alpha-D-Glucose + Orthophosphate (R01788, EC 3.1.3.9). Catalysed by glucose-6-phosphatase: G6pc2 (119819699), G6pc1 (119812167), G6pc3 (119812873).
- alpha-D-Glucose 6-phosphate <=> beta-D-Glucose 6-phosphate (R02739, EC 5.3.1.9). Catalysed by glucose-6-phosphate isomerase: Gpi.
- alpha-D-Glucose 6-phosphate <=> beta-D-Fructose 6-phosphate (R02740, EC 5.3.1.9). Catalysed by glucose-6-phosphate isomerase: Gpi.
- 3-Phospho-D-glyceroyl phosphate <=> 2,3-Bisphospho-D-glycerate (R01662, EC 5.4.2.4). Catalysed by bisphosphoglycerate/phosphoglycerate mutase: Bpgm.
- 2,3-Bisphospho-D-glycerate <=> 3-Phospho-D-glycerate. 2,3-Bisphospho-D-glycerate + Protein histidine <=> 3-Phospho-D-glycerate + Protein N(tau)-phospho-L-histidine (R01516, EC 5.4.2.11). Catalysed by bisphosphoglycerate/phosphoglycerate mutase: Bpgm.
- 2,3-Bisphospho-D-glycerate => 2-Phospho-D-glycerate. 2,3-Bisphospho-D-glycerate + H2O <=> 2-Phospho-D-glycerate + Orthophosphate (R09532, EC 3.1.3.80). Catalysed by multiple inositol-polyphosphate phosphatase / 2,3-bisphosphoglycerate 3-phosphatase: Minpp1 (119808044).
- Acetate => Acetyl-CoA. ATP + Acetate + CoA <=> AMP + Diphosphate + Acetyl-CoA (R00235, EC 6.2.1.1). Catalysed by acetyl-CoA synthetase: Acss1 (119814491), Acss2 (119815765).
- Acetaldehyde <=> Acetate. Acetaldehyde + NAD+ + H2O <=> Acetate + NADH + H+ (R00710, EC 1.2.1.3). Catalysed by aldehyde dehydrogenase (NAD+): Aldh2 (119824589), Aldh3a2 (119811679), Aldh1b1 (119826768); aldehyde dehydrogenase family 9 member A1: Aldh9a1 (119827527); aldehyde dehydrogenase family 7 member A1: Aldh7a1 (119814178).
- Acetaldehyde <=> Acetate. Acetaldehyde + NADP+ + H2O <=> Acetate + NADPH + H+ (R00711, EC 1.2.1.5). Catalysed by aldehyde dehydrogenase (NAD(P)+): Aldh3b1 (119814495), Aldh3b2 (119823135), Aldh3a1 (119812630).
- (S)-Lactate <=> Pyruvate. (S)-Lactate + NAD+ <=> Pyruvate + NADH + H+ (R00703, EC 1.1.1.27). Catalysed by L-lactate dehydrogenase: Ldhal6b (119821331), 121677285, 119802672, Ldha (119802859), Ldhb (119807001).
- Ethanol <=> Acetaldehyde. Ethanol + NADP+ <=> Acetaldehyde + NADPH + H+ (R00746, EC 1.1.1.2). Catalysed by alcohol dehydrogenase (NADP+): Akr1a1 (119816882), 119819342.
- Ethanol <=> Acetaldehyde. Ethanol + NAD+ <=> Acetaldehyde + NADH + H+ (R00754, EC 1.1.1.1). Catalysed by S-(hydroxymethyl)glutathione dehydrogenase / alcohol dehydrogenase: 119800710; alcohol dehydrogenase 1/7: Adh7 (119801203), 119801407, 119801408, 119801409, 119801410; alcohol dehydrogenase 6: 119800803; alcohol dehydrogenase 4: 119800708.
- D-Glucose 1-phosphate <=> alpha-D-Glucose 6-phosphate (R00959, EC 5.4.2.2). Catalysed by phosphoglucomutase: Pgm1 (119816454); phosphoglucomutase / phosphopentomutase: Pgm2 (119801435).

Compounds on the reference map, across all species:
Pyruvate; Acetyl-CoA; D-Glucose; Acetate; Oxaloacetate; Thiamin diphosphate; Phosphoenolpyruvate; Acetaldehyde; D-Fructose 6-phosphate; D-Glucose 1-phosphate; Glycerone phosphate; D-Glyceraldehyde 3-phosphate; (S)-Lactate; 3-Phospho-D-glycerate; beta-D-Glucose; 3-Phospho-D-glyceroyl phosphate; alpha-D-Glucose; D-Fructose 1,6-bisphosphate; Ethanol; 2-Phospho-D-glycerate; alpha-D-Glucose 6-phosphate; 2,3-Bisphospho-D-glycerate; beta-D-Glucose 6-phosphate; Salicin; 2-(alpha-Hydroxyethyl)thiamine diphosphate; Arbutin; Arbutin 6-phosphate; Salicin 6-phosphate; Enzyme N6-(lipoyl)lysine; Enzyme N6-(dihydrolipoyl)lysine; [Dihydrolipoyllysine-residue acetyltransferase] S-acetyldihydrolipoyllysine

Modules complete in this genome:
- Glycolysis, core module involving three-carbon compounds (M00002)
- Gluconeogenesis, oxaloacetate => fructose-6P (M00003)
- Glycolysis (Embden-Meyerhof pathway), glucose => pyruvate (M00001)
- Pyruvate oxidation, pyruvate => acetyl-CoA (M00307)

Related pathways:
- Citrate cycle (TCA cycle); Pentose phosphate pathway; Starch and sucrose metabolism; Pyruvate metabolism; Propanoate metabolism
